Pathway: Phosphonate and phosphinate metabolism - Hyla sarda (Sardinian treefrog)
KEGG pathway hsq00440
Organism: Hyla sarda (Sardinian treefrog) (Eukaryotes > Animals > Amphibians > Anura)
Derived from the reference map by orthology, which does not show that the pathway is active here.
Only part of this genome's gene assignments is listed here.
Class: Metabolism > Metabolism of other amino acids

[Reactions]
* 2-Aminoethylphosphonate => CMP-2-aminoethylphosphonate. CTP + 2-Aminoethylphosphonate <=> Diphosphate + CMP-2-aminoethylphosphonate (R04247, EC 2.7.7.14). Catalysed by ethanolamine-phosphate cytidylyltransferase: PCYT2 (130297361).
* CMP-2-aminoethylphosphonate => Diacylglyceryl-2-aminoethylphosphonate. CMP-2-aminoethylphosphonate + 1,2-Diacyl-sn-glycerol <=> CMP + Diacylglyceryl-2-aminoethylphosphonate (R04920, EC 2.7.8.1). Catalysed by ethanolaminephosphotransferase: SELENOI (130360495); choline/ethanolamine phosphotransferase: CEPT1 (130356346).
* N-Trimethyl-2-aminoethylphosphonate => CMP-N-trimethyl-2-aminoethylphosphonate. CTP + N-Trimethyl-2-aminoethylphosphonate <=> Diphosphate + CMP-N-trimethyl-2-aminoethylphosphonate (R02590, EC 2.7.7.15). Catalysed by choline-phosphate cytidylyltransferase: PCYT1B (130356813), PCYT1A (130361872).
* CMP-N-trimethyl-2-aminoethylphosphonate => Diacylglyceryl-N-trimethyl-2-aminoethylphosphonate. CMP-N-trimethyl-2-aminoethylphosphonate + 1,2-Diacyl-sn-glycerol <=> CMP + Diacylglyceryl-N-trimethyl-2-aminoethylphosphonate (R04922, EC 2.7.8.2). Catalysed by choline/ethanolamine phosphotransferase: CEPT1.
